EMBL GEMs Dolosicoccus paucivorans DSM 15742: NAD Metabolism
Organism: Dolosicoccus paucivorans DSM 15742
4 reactions and 3 genes.
The model file names no subsystems; reactions are grouped by the subsystem or pathway that their identifiers have in BiGG, VMH, KEGG or MetaCyc, so a group may be only a fragment of its pathway.

1. Nicotinamide ribonucleotide phosphohydrolase (NMNHYD), EC 3.1.3.5
   H2O + NMN -> Phosphate + N Ribosylnicotinamide C11H15N2O5  (cytosol)
   Genes: WP_092085635.1 or WP_092086672.1

2. Purine nucleoside phosphorylase (PNP), EC 2.4.2.1
   Phosphate + N Ribosylnicotinamide C11H15N2O5 <-> H+ + Nicotinamide + Alpha-D-Ribose 1-phosphate  (cytosol)
   Genes: WP_092084024.1

3. Nicotinate D-ribonucleotide synthase (ATP) (NICRNS), EC 2.7.1.173
   ATP + Nicotinate D-ribonucleoside -> ADP + H+ + Nicotinate D-ribonucleotide  (cytosol)
   Genes: WP_092085635.1 or WP_092086672.1

4. 5'-nucleotidase (NT5C), EC 3.1.3.5
   H2O + Nicotinate D-ribonucleotide -> Phosphate + Nicotinate D-ribonucleoside  (cytosol)
   Genes: WP_092085635.1